One subsystem of Gut microbiome atlas model msp_0496, a genome-scale metabolic model of unclassified Lachnospiraceae (metagenomic species pangenome msp_0496): 48 reactions.
The model file names no subsystems; reactions are grouped by the subsystem or pathway that their identifiers have in BiGG, VMH, KEGG or MetaCyc, so a group may be only a fragment of its pathway.

- ATP + Acetyl-CoA + H2CO3 <-> ADP + Phosphate + H+ + Malonyl-CoA in the cytosol. Acetyl-CoA:carbon-dioxide ligase (ADP-forming) (EC 6.4.1.2), no gene assigned.
- Malonyl-CoA + ACP <-> CoA + Malonyl-acyl-carrierprotein- in the cytosol. malonyl-ACP:[acyl-carrier-protein] transferase (EC 2.3.1.0, 2.3.1.39, 2.3.1.85, 2.3.1.86), no gene assigned.
- H+ + Octanoyl-ACP + Malonyl-acyl-carrierprotein- -> CO2 + 3-oxodecanoyl-acp + ACP in the cytosol. Octanoyl-[acyl-carrier protein]:malonyl-[acyl-carrier-protein] (EC 2.3.1.41, 2.3.1.85, 2.3.1.86, 2.3.1.179, 2.3.1.180), no gene assigned.
- NADPH + H+ + 3-oxodecanoyl-acp -> NADP + (R)-3-Hydroxydecanoyl-[acyl-carrier protein] in the cytosol. (3R)-3-Hydroxydecanoyl-[acyl-carrier-protein]:NADP+ oxidoreductase (EC 1.1.1.100, 2.3.1.85, 2.3.1.86), no gene assigned.
- (R)-3-Hydroxydecanoyl-[acyl-carrier protein] <-> H2O + (2E)-Decenoyl-[acp] in the cytosol. (3R)-3-Hydroxybutanoyl-[acyl-carrier-protein] hydro-lyase (EC 2.3.1.85, 2.3.1.86, 4.2.1.58, 4.2.1.60, 4.2.1.61), no gene assigned.
- NADH + H+ + (2E)-Decenoyl-[acp] -> NAD + Decanoyl-ACP in the cytosol. Decanoyl-[acyl-carrier protein]:malonyl-CoA (EC 1.3.1.9, 2.3.1.86), no gene assigned.
- H+ + Decanoyl-ACP + Malonyl-acyl-carrierprotein- -> CO2 + 3-oxododecanoyl-acp + ACP in the cytosol. Decanoyl-[acyl-carrier protein]:malonyl-[acyl-carrier-protein] (EC 2.3.1.41, 2.3.1.85, 2.3.1.86, 2.3.1.179, 2.3.1.180), no gene assigned.
- NADPH + H+ + 3-oxododecanoyl-acp -> NADP + D-3-Hydroxydodecanoyl-[acp] in the cytosol. (3R)-3-Hydroxydodecanoyl-[acyl-carrier-protein]:NADP+ oxidoreductase (EC 1.1.1.100, 2.3.1.85, 2.3.1.86), no gene assigned.
- D-3-Hydroxydodecanoyl-[acp] <-> H2O + (2E)-Dodecenoyl-[acp] in the cytosol. (3R)-3-Hydroxybutanoyl-[acyl-carrier-protein] hydro-lyase (EC 2.3.1.85, 2.3.1.86, 4.2.1.58, 4.2.1.60, 4.2.1.61), no gene assigned.
- NADH + H+ + (2E)-Dodecenoyl-[acp] -> NAD + Dodecanoyl-ACP in the cytosol. Dodecanoyl-[acyl-carrier protein]:malonyl-CoA (EC 1.3.1.9, 2.3.1.86), no gene assigned.
- H+ + Dodecanoyl-ACP + Malonyl-acyl-carrierprotein- -> CO2 + 3-oxotetradecanoyl-acp + ACP in the cytosol. dodecanoyl-[acyl-carrier-protein]:malonyl-[acyl-carrier-protein] (EC 2.3.1.41, 2.3.1.85, 2.3.1.86, 2.3.1.179, 2.3.1.180), no gene assigned.
- NADPH + H+ + 3-oxotetradecanoyl-acp -> NADP + HMA in the cytosol. (3R)-3-Hydroxytetradecanoyl-[acyl-carrier-protein]:NADP+ (EC 1.1.1.100, 2.3.1.85, 2.3.1.86), no gene assigned.
- HMA <-> H2O + (2E)-Tetradecenoyl-[acp] in the cytosol. (3R)-3-Hydroxypalmitoyl-[acyl-carrier-protein] hydro-lyase (EC 2.3.1.85, 2.3.1.86, 4.2.1.61), no gene assigned.
- NADH + H+ + (2E)-Tetradecenoyl-[acp] -> NAD + Myristoyl-ACP in the cytosol. Tetradecanoyl-[acyl-carrier protein]:malonyl-CoA (EC 1.3.1.9, 2.3.1.86), no gene assigned.
- H+ + Myristoyl-ACP + Malonyl-acyl-carrierprotein- -> CO2 + 3-oxohexadecanoyl-acp + ACP in the cytosol. Tetradecanoyl-[acyl-carrier protein]:malonyl-[acyl-carrier-protein] (EC 2.3.1.41, 2.3.1.85, 2.3.1.86, 2.3.1.179, 2.3.1.180), no gene assigned.
- NADPH + H+ + 3-oxohexadecanoyl-acp -> NADP + R-3-hydroxypalmitoyl-acyl-carrierprotein- in the cytosol. (3R)-3-Hydroxypalmitoyl-[acyl-carrier-protein]:NADP+ oxidoreductase (EC 1.1.1.100, 2.3.1.85, 2.3.1.86), no gene assigned.
- R-3-hydroxypalmitoyl-acyl-carrierprotein- <-> H2O + (2E)-Hexadecenoyl-[acp] in the cytosol. (3R)-3-Hydroxypalmitoyl-[acyl-carrier-protein] hydro-lyase (EC 2.3.1.85, 2.3.1.86, 4.2.1.61), no gene assigned.
- NADH + H+ + (2E)-Hexadecenoyl-[acp] -> NAD + hexadecanoyl-acp in the cytosol. Hexadecanoyl-[acyl-carrier protein]:malonyl-CoA (EC 1.3.1.9, 2.3.1.86), no gene assigned.
- H2O + hexadecanoyl-acp -> H+ + Palmitate + ACP in the cytosol. Oleoyl-[acyl-carrier-protein] hydrolase (EC 2.3.1.85, 3.1.2.14), no gene assigned.
- ATP + CoA + H+ + Palmitate -> PPi + AMP + Palmitoyl-CoA in the cytosol. Palmitate:CoA ligase (AMP-forming) (EC 6.2.1.3), no gene assigned.
- NADPH + H+ + (2E)-Hexadecenoyl-[acp] -> NADP + hexadecanoyl-acp in the cytosol. Hexadecanoyl-[acyl-carrier protein:malonyl-CoA (EC 1.3.1.10, 2.3.1.85), no gene assigned.
- H2O + Myristoyl-ACP -> H+ + Myristic acid + ACP in the cytosol. fatty-acyl-ACP hydrolase (EC 3.1.2.14), no gene assigned.
- NADPH + H+ + (2E)-Tetradecenoyl-[acp] -> NADP + Myristoyl-ACP in the cytosol. Tetradecanoyl-[acyl-carrier protein]:malonyl-CoA (EC 1.3.1.10, 2.3.1.85), no gene assigned.
- H2O + Dodecanoyl-ACP -> H+ + ddca + ACP in the cytosol. Dodecanoyl-[acyl-carrier-protein] hydrolase (EC 3.1.2.21, 3.1.2.14), no gene assigned.
- NADPH + H+ + (2E)-Dodecenoyl-[acp] -> NADP + Dodecanoyl-ACP in the cytosol. Dodecanoyl-[acyl-carrier protein]: malonyl-CoA (EC 1.3.1.10, 2.3.1.85), no gene assigned.
- H2O + Decanoyl-ACP -> H+ + Decanoate + ACP in the cytosol. fatty-acyl-ACP hydrolase (EC 3.1.2.14, 3.1.2.-), no gene assigned.
- NADPH + H+ + (2E)-Decenoyl-[acp] -> NADP + Decanoyl-ACP in the cytosol. Decanoyl-[acyl-carrier protein]:malonyl-CoA (EC 1.3.1.10, 2.3.1.85), no gene assigned.
- H+ + Butyryl-ACP + Malonyl-acyl-carrierprotein- -> CO2 + 3-Oxohexanoyl-[acp] + ACP in the cytosol. butyryl-[acyl-carrier protein]:malonyl-[acyl-carrier-protein] (EC 2.3.1.41, 2.3.1.85, 2.3.1.86, 2.3.1.179, 2.3.1.180), no gene assigned.
- NADPH + H+ + 3-Oxohexanoyl-[acp] -> NADP + D-3-Hydroxyhexanoyl-[acp] in the cytosol. (3R)-3-Hydroxyhexanoyl-[acyl-carrier-protein]:NADP+ oxidoreductase (EC 1.1.1.100, 2.3.1.85, 2.3.1.86), no gene assigned.
- D-3-Hydroxyhexanoyl-[acp] <-> H2O + (2E)-Hexenoyl-[acp] in the cytosol. (3R)-3-Hydroxybutanoyl-[acyl-carrier-protein] hydro-lyase (EC 2.3.1.85, 2.3.1.86, 4.2.1.58), no gene assigned.
- NADH + H+ + (2E)-Hexenoyl-[acp] -> NAD + Hexanoyl-ACP in the cytosol. Hexanoyl-[acyl-carrier protein]:malonyl-CoA (EC 1.3.1.9, 2.3.1.86), no gene assigned.
- H+ + Hexanoyl-ACP + Malonyl-acyl-carrierprotein- -> CO2 + 3-oxooctanoyl-acp + ACP in the cytosol. hexanoyl-[acyl-carrier protein]:malonyl-[acyl-carrier-protein] (EC 2.3.1.41, 2.3.1.85, 2.3.1.86, 2.3.1.179, 2.3.1.180), no gene assigned.
- NADPH + H+ + 3-oxooctanoyl-acp -> NADP + (R)-3-Hydroxyoctanoyl-[acyl-carrier protein] in the cytosol. (3R)-3-Hydroxyoctanoyl-[acyl-carrier-protein]:NADP+ oxidoreductase (EC 1.1.1.100, 2.3.1.85, 2.3.1.86), no gene assigned.
- (R)-3-Hydroxyoctanoyl-[acyl-carrier protein] <-> H2O + (2E)-Octenoyl-[acp] in the cytosol. (3R)-3-Hydroxybutanoyl-[acyl-carrier-protein] hydro-lyase (EC 2.3.1.85, 2.3.1.86, 4.2.1.58, 4.2.1.59, 4.2.1.61), no gene assigned.
- NADH + H+ + (2E)-Octenoyl-[acp] -> NAD + Octanoyl-ACP in the cytosol. Octanoyl-[acyl-carrier protein]:malonyl-CoA (EC 1.3.1.9, 2.3.1.86), no gene assigned.
- H2O + Octanoyl-ACP -> H+ + octanoate + ACP in the cytosol. fatty-acyl-ACP hydrolase (EC 3.1.2.14, 3.1.2.-), no gene assigned.
- NADPH + H+ + (2E)-Octenoyl-[acp] -> NADP + Octanoyl-ACP in the cytosol. Octanoyl-[acyl-carrier protein]:malonyl-CoA (EC 1.3.1.10, 2.3.1.85), no gene assigned.
- NADPH + H+ + (2E)-Hexenoyl-[acp] -> NADP + Hexanoyl-ACP in the cytosol. Hexanoyl-[acyl-carrier protein]:oxoacyl- and enoyl-reducing and (EC 1.3.1.10, 2.3.1.85), no gene assigned.
- H+ + Malonyl-acyl-carrierprotein- + Acetyl-ACP -> CO2 + Acetoacetyl-ACP + ACP in the cytosol. Acyl-[acyl-carrier-protein]:malonyl-[acyl-carrier-protein] (EC 2.3.1.41, 2.3.1.85, 2.3.1.86, 2.3.1.179, 2.3.1.180), no gene assigned.
- NADP + (R)-3-Hydroxybutanoyl-[acyl-carrier protein] <-> NADPH + H+ + Acetoacetyl-ACP in the cytosol. (3R)-3-Hydroxybutanoyl-[acyl-carrier protein]:NADP+ oxidoreductase (EC 1.1.1.100, 2.3.1.85, 2.3.1.86), no gene assigned.
- (R)-3-Hydroxybutanoyl-[acyl-carrier protein] <-> H2O + But-2-enoyl-[acyl-carrier protein] in the cytosol. (3R)-3-Hydroxybutanoyl-[acyl-carrier-protein] hydro-lyase (EC 4.2.1.58), no gene assigned.
- NADH + H+ + But-2-enoyl-[acyl-carrier protein] -> NAD + Butyryl-ACP in the cytosol. Butyryl-[acyl-carrier protein]:malonyl-CoA (EC 1.3.1.9, 2.3.1.86), no gene assigned.
- NADPH + H+ + But-2-enoyl-[acyl-carrier protein] -> NADP + Butyryl-ACP in the cytosol. Butyryl-[acyl-carrier protein]:malonyl-CoA (EC 1.3.1.10), no gene assigned.
- H2O + Octadecenoyl-ACP -> H+ + Oleate + ACP in the cytosol. Oleoyl-[acyl-carrier-protein] hydrolase (EC 3.1.2.14), no gene assigned.
- NADPH + H+ + 3-Oxostearoyl-[acp] -> NADP + 3-Hydroxystearoyl-[acp] in the cytosol. 3oxoacyl-acp reductase (c18:0) (EC 1.1.1.100), no gene assigned.
- H2O + (2E)-Octadecenoyl-[acp] -> 3-Hydroxystearoyl-[acp] in the cytosol. 3hydroxyacyl-acp dehydratase (c18:0) (EC 4.2.1.-), no gene assigned.
- NADH + H+ + (2E)-Octadecenoyl-[acp] -> NAD + Stearoyl-[acyl-carrier protein] in the cytosol. rxn07579 (EC 1.3.1.-), no gene assigned.
- H2O + Octadecanoyl-ACP -> H+ + ocdca + ACP in the cytosol. fatty-acyl-ACP hydrolase (EC 3.1.2.14), no gene assigned.

Subsystem: Fatty acid biosynthesis